Thiamine metabolism - Haloferax denitrificans MBLA0123
KEGG pathway hdr00730
Organism: Haloferax denitrificans MBLA0123
Derived from the reference map by orthology, which does not show that the pathway is active here.
Only part of this genome's gene assignments is listed here.
Class: Metabolism > Metabolism of cofactors and vitamins

## Reactions
Thiamin monophosphate => Thiamin diphosphate. ATP + Thiamin monophosphate <=> ADP + Thiamin diphosphate (R00617, EC 2.7.4.16). Catalysed by thiamine-monophosphate kinase: thiL (ACOZ39_13135).
Thiamine => 4-Amino-5-hydroxymethyl-2-methylpyrimidine + 5-(2-Hydroxyethyl)-4-methylthiazole. Thiamine + H2O <=> 4-Amino-5-hydroxymethyl-2-methylpyrimidine + 5-(2-Hydroxyethyl)-4-methylthiazole + H+ (R02133, EC 3.5.99.2). Catalysed by thiaminase (transcriptional activator TenA): tenA (ACOZ39_16865).
4-Amino-5-aminomethyl-2-methylpyrimidine => 4-Amino-5-hydroxymethyl-2-methylpyrimidine. 4-Amino-5-aminomethyl-2-methylpyrimidine + H2O <=> 4-Amino-5-hydroxymethyl-2-methylpyrimidine + Ammonia (R09993, EC 3.5.99.2). Catalysed by thiaminase (transcriptional activator TenA): tenA.

## Modules complete in this genome
Thiamine biosynthesis, archaea, AIR (+ NAD+) => TMP/TPP (M00896)
